MapMan bin: Protein homeostasis > proteolysis > threonine-type peptidase activities > T3-class gamma-glutamyl transpeptidase (GGT)
Species: Oryza sativa ssp. indica
Database: MapMan bin assignment (PLAZA 5.0)
Identifier: 19.4.4.1
Parent bin: Protein homeostasis > proteolysis > threonine-type peptidase activities

Genes assigned to this bin (3):
- OsR498G0100183700.01
- OsR498G0408689800.01
- OsR498G0100183500.01
